# Solute transport > carrier-mediated transport > MFS superfamily > organic phosphate/glycerol-3-phosphate permease (G3P)

Organism: Physcomitrium patens
Source: MapMan bin assignment (MapMan store resource 542)

Genes assigned to this bin (3):
- pp3c24_3410v3.1
- pp3c23_12620v3.1
- pp3c24_3423v3.1

Identifier: 24.2.2.8
Parent bin: Solute transport > carrier-mediated transport > MFS superfamily
